EMBL GEMs Deinococcus proteolyticus MRP: Tyrosine, Tryptophan, and Phenylalanine Metabolism
Organism: Deinococcus proteolyticus MRP
20 reactions and 21 genes.
The model file names no subsystems; reactions are grouped by the subsystem or pathway that their identifiers have in BiGG, VMH, KEGG or MetaCyc, so a group may be only a fragment of its pathway.

- D-Erythrose 4-phosphate + H2O + Phosphoenolpyruvate -> 2-Dehydro-3-deoxy-D-arabino-heptonate 7-phosphate + Phosphate in the cytosol. 3-deoxy-D-arabino-heptulosonate 7-phosphate synthetase (EC 2.5.1.54), encoded by WP_013613953.1.
- 2-Dehydro-3-deoxy-D-arabino-heptonate 7-phosphate -> 3-Dehydroquinate + Phosphate in the cytosol. 3-dehydroquinate synthase (EC 4.2.3.4), encoded by WP_013614542.1.
- 3-Dehydroquinate -> 3-Dehydroshikimate + H2O in the cytosol. 3-dehydroquinate dehydratase, irreversible (EC 4.2.1.10), encoded by WP_013613791.1 or WP_013614541.1.
- 3-Dehydroshikimate + H+ + NADPH <-> NADP+ + Shikimate in the cytosol. Shikimate dehydrogenase (EC 1.1.1.282), encoded by WP_013614824.1.
- ATP + Shikimate -> ADP + H+ + Shikimate 5-phosphate in the cytosol. Shikimate kinase (EC 2.7.1.71), encoded by WP_013614543.1.
- Phosphoenolpyruvate + Shikimate 5-phosphate <-> 5-O-(1-Carboxyvinyl)-3-phosphoshikimate + Phosphate in the cytosol. 3-phosphoshikimate 1-carboxyvinyltransferase (EC 2.5.1.19), encoded by WP_013614767.1.
- 5-O-(1-Carboxyvinyl)-3-phosphoshikimate -> Chorismate + Phosphate in the cytosol. Chorismate synthase (EC 4.2.3.5), encoded by WP_013614454.1.
- Chorismate + L-Glutamine -> Anthranilate + L-Glutamate + H+ + Pyruvate in the cytosol. Anthranilate synthase (EC 4.1.3.27), encoded by (WP_013622970.1 and WP_013622972.1) or (WP_013622971.1 and WP_013622972.1).
- Anthranilate + 5-Phospho-alpha-D-ribose 1-diphosphate -> Diphosphate + N-(5-Phospho-D-ribosyl)anthranilate in the cytosol. Anthranilate phosphoribosyltransferase (EC 2.4.2.18), encoded by WP_013622970.1 or WP_013622971.1.
- N-(5-Phospho-D-ribosyl)anthranilate -> 1-(2-Carboxyphenylamino)-1-deoxy-D-ribulose 5-phosphate in the cytosol. Phosphoribosylanthranilate isomerase (irreversible) (EC 5.3.1.24), encoded by WP_013622969.1.
- 1-(2-Carboxyphenylamino)-1-deoxy-D-ribulose 5-phosphate + H+ -> C'-(3-Indolyl)-glycerol 3-phosphate + CO2 + H2O in the cytosol. Indole-3-glycerol-phosphate synthase (EC 4.1.1.48), encoded by WP_013622969.1.
- C'-(3-Indolyl)-glycerol 3-phosphate + L-Serine -> Glyceraldehyde 3-phosphate + H2O + L-Tryptophan in the cytosol. Tryptophan synthase (indoleglycerol phosphate) (EC 4.2.1.20), encoded by WP_013622967.1 and WP_013622968.1.
- C'-(3-Indolyl)-glycerol 3-phosphate -> Glyceraldehyde 3-phosphate + Indole in the cytosol. Tryptophan synthase (indoleglycerol phosphate) (EC 4.2.1.20), encoded by WP_013622967.1 and WP_013622968.1.
- Indole + L-Serine -> H2O + L-Tryptophan in the cytosol. Tryptophan synthase (indole) (EC 4.2.1.20), encoded by WP_013622967.1 and WP_013622968.1.
- 2-Oxoglutarate + L-Phenylalanine <-> L-Glutamate + Phenylpyruvate in the cytosol. Phenylalanine transaminase (EC 2.6.1.9), encoded by WP_013613946.1 or WP_013613995.1 or WP_013615132.1 or WP_013615466.1 or WP_013615738.1.
- 2-Oxoglutarate + L-Tyrosine <-> 3-(4-Hydroxyphenyl)pyruvate + L-Glutamate in the cytosol. Tyrosine transaminase (EC 2.6.1.1, 2.6.1.5, 2.6.1.57), encoded by WP_013613946.1 or WP_013615132.1 or WP_013615466.1.
- Chorismate -> Prephenate in the cytosol. Chorismate mutase (EC 5.4.99.5), encoded by WP_013613953.1 or WP_013614134.1 or WP_013614135.1.
- NAD+ + Prephenate -> 3-(4-Hydroxyphenyl)pyruvate + CO2 + NADH in the cytosol. Prephenate dehydrogenase (EC 1.3.1.12), encoded by WP_013614134.1.
- H+ + Prephenate -> CO2 + H2O + Phenylpyruvate in the cytosol. Prephenate dehydratase (EC 4.2.1.91), encoded by WP_013614135.1.
- H+ + Indolepyruvate <-> CO2 + Indole 3 acetaldehyde in the cytosol. Indole 3 pyruvate decarboxylase (EC 4.1.1.74), no gene assigned.

Genes: WP_013622970.1, WP_013622971.1, WP_013622972.1, WP_013613953.1, WP_013614134.1, WP_013614135.1, WP_013614454.1, WP_013614542.1, WP_013613791.1, WP_013614541.1, WP_013622969.1, WP_013613946.1, WP_013613995.1, WP_013615132.1, WP_013615466.1, WP_013615738.1, WP_013614767.1, WP_013614824.1, WP_013614543.1, WP_013622967.1, WP_013622968.1